Pyruvate fermentation to lactate in Kluyvera genomosp. 2

Class: Fermentation. Proteins placed by automatic annotation (unreviewed entries).

Sub-pathway: (S)-lactate from pyruvate
Step 1 of 1: L-lactate dehydrogenase (EC 1.1.1.27). Genes: ldh (C8256_22535, A0A2T2XW87)
  (S)-lactate + NAD(+) = pyruvate + NADH + H(+) [RHEA:23444]
